MapMan bin: RNA processing > RNA modification > tRNA methylation > tRNA guanosine-methyltransferase (TRM5)
Species: Zoysia japonica ssp. nagirizaki
Database: MapMan bin assignment (PLAZA 5.0)
Identifier: 16.5.7.10
Parent bin: RNA processing > RNA modification > tRNA methylation

Genes assigned to this bin (1):
- Zjn_sc00033.1.g02190.1.am.mkhc
